Biotin biosynthesis in Anaplasma ovis str. Haibei

Class: Cofactor biosynthesis. Proteins placed by automatic annotation (unreviewed entries).

Sub-pathway: 7,8-diaminononanoate from 8-amino-7-oxononanoate (SAM route)
Step 1 of 1: adenosylmethionine--8-amino-7-oxononanoate transaminase (EC 2.6.1.62). Genes: bioA (AOV_01915, A0A2Z2L828)
  (8S)-8-amino-7-oxononanoate + S-adenosyl-L-methionine = S-adenosyl-4-methylsulfanyl-2-oxobutanoate + (7R,8S)-7,8-diammoniononanoate [RHEA:16861]

Sub-pathway: biotin from 7,8-diaminononanoate
Step 1 of 2: dethiobiotin synthase (EC 6.3.3.3). Genes: bioD (AOV_04245, A0A2Z2LGS5)
  (7R,8S)-7,8-diammoniononanoate + CO2 + ATP = (4R,5S)-dethiobiotin + ADP + phosphate + 3 H(+) [RHEA:15805]
Step 2 of 2: biotin synthase (EC 2.8.1.6). Genes: bioB (AOV_03585, A0A2Z2LC22)
  (4R,5S)-dethiobiotin + (sulfur carrier)-SH + 2 reduced [2Fe-2S]-[ferredoxin] + 2 S-adenosyl-L-methionine = (sulfur carrier)-H + biotin + 2 5'-deoxyadenosine + 2 L-methionine + 2 oxidized [2Fe-2S]-[ferredoxin] [RHEA:22060]
